EMBL GEMs Rickettsia conorii str Malish 7: Cysteine Metabolism
Organism: Rickettsia conorii str Malish 7
6 reactions and 7 genes.
The model file names no subsystems; reactions are grouped by the subsystem or pathway that their identifiers have in BiGG, VMH, KEGG or MetaCyc, so a group may be only a fragment of its pathway.

reaction | equation | compartment | EC | gene rule | PMID
Alanyl aminopeptidase (cys-gly) | Cys-Gly + H2O => L-Cysteine + Glycine | cytosol | 3.4.13.18 | WP_010976854.1 or WP_010977349.1 | -
Cysteine desulfurase | L-Cysteine => L-Alanine + Sulfur | cytosol | - | WP_010977349.1 | -
Sulfate adenyltransferase | ATP + GTP + H2O + Sulfate => Adenosine 5'-phosphosulfate + GDP + Phosphate + Diphosphate | cytosol | 2.7.7.4 | WP_010977589.1 | -
Adenylyl-sulfate kinase | Adenosine 5'-phosphosulfate + ATP => ADP + H+ + 3'-Phosphoadenylyl sulfate | cytosol | 2.7.1.25 | WP_010976839.1 | -
Phosphoadenylyl-sulfate reductase (glutaredoxin) | Glutaredoxin (reduced) + 3'-Phosphoadenylyl sulfate => Glutaredoxin (oxidized) + 2 H+ + Adenosine 3',5'-bisphosphate + Sulfite | cytosol | 1.8.4.8 | WP_010976927.1 or WP_012151266.1 | -
3',5'-bisphosphate nucleotidase | H2O + Adenosine 3',5'-bisphosphate => AMP + Phosphate | cytosol | 3.1.3.7 | WP_010977054.1 | -